Fatty acid biosynthesis in Amygdalobacter nucleatus

Class: Lipid metabolism. Proteins placed by automatic annotation (unreviewed entries).

Other members. Genes: acpP (HMPREF1872_00748, A0A133YCU4)
